One subsystem of Lelliottia_amnigena_S10_bc10__testmultiplegenomes_RAST_fbamodel_SEED_model (TheMEMOLab/SalmonMicrobialGenomeAtlas_SMGA), a genome-scale metabolic model of Lelliottia amnigena: 13 reactions and 12 genes.
The model file names no subsystems; reactions are grouped by the subsystem or pathway that their identifiers have in BiGG, VMH, KEGG or MetaCyc, so a group may be only a fragment of its pathway.

1. D-Fructose 1-phosphate D-glyceraldehyde-3-phosphate-lyase, EC 4.1.2.13
   D-fructose-1-phosphate ⇌ Glycerone-phosphate + D-Glyceraldehyde  (cytosol_0)
   Genes: Lelliottia_amnigena_S10_bc10__testmultiplegenomes.RAST.CDS.1864

2. L-Rhamnulose-1-phosphate lactaldehyde-lyase, EC 4.1.2.19
   L-Rhamnulose 1-phosphate ⇌ Glycerone-phosphate + L-Lactaldehyde  (cytosol_0)
   Genes: Lelliottia_amnigena_S10_bc10__testmultiplegenomes.RAST.CDS.2738 or Lelliottia_amnigena_S10_bc10__testmultiplegenomes.RAST.CDS.2737

3. Protein-N(pai)-phosphohistidine:sugar N(pai)-phosphotransferase, EC 2.7.1.69
   L-Sorbose + Protein N-pros-phosphohistidine ⇌ L-Sorbose 1P + Protein histidine  (cytosol_0)
   Genes: Lelliottia_amnigena_S10_bc10__testmultiplegenomes.RAST.CDS.516

4. ATP:D-fructose-1-phosphate 6-phosphotransferase, EC 2.7.1.56
   ATP + D-fructose-1-phosphate → ADP + H+ + D-fructose-1,6-bisphosphate  (cytosol_0)
   Genes: Lelliottia_amnigena_S10_bc10__testmultiplegenomes.RAST.CDS.1057

5. GDP-L-fucose:NADP+ 4-oxidoreductase (3,5-epimerizing), EC 1.1.1.271
   NADP + GDP-L-fucose ⇌ NADPH + H+ + GDP-4-dehydro-D-rhamnose  (cytosol_0)
   Genes: Lelliottia_amnigena_S10_bc10__testmultiplegenomes.RAST.CDS.921

6. L-Rhamnose ketol-isomerase, EC 5.3.1.14
   L-Rhamnose ⇌ L-Rhamnulose  (cytosol_0)
   Genes: Lelliottia_amnigena_S10_bc10__testmultiplegenomes.RAST.CDS.2736

7. ATP:L-rhamnulose 1-phosphotransferase, EC 2.7.1.5
   ATP + L-Rhamnulose → ADP + H+ + L-Rhamnulose 1-phosphate  (cytosol_0)
   Genes: Lelliottia_amnigena_S10_bc10__testmultiplegenomes.RAST.CDS.2735

8. L-Rhamnose ketol-isomerase, EC 5.3.1.14
   beta-L-Rhamnose ⇌ L-Rhamnulose  (cytosol_0)
   Genes: Lelliottia_amnigena_S10_bc10__testmultiplegenomes.RAST.CDS.2736

9. L-Rhamnose ketol-isomerase, EC 5.3.1.14
   alpha-L-Rhamnose ⇌ L-Rhamnulose  (cytosol_0)
   Genes: Lelliottia_amnigena_S10_bc10__testmultiplegenomes.RAST.CDS.2736

10. D-Mannose 6-phosphate 1,6-phosphomutase, EC 5.4.2.8
   D-mannose-6-phosphate ⇌ D-Mannose1-phosphate  (cytosol_0)
   Genes: Lelliottia_amnigena_S10_bc10__testmultiplegenomes.RAST.CDS.917

11. GDP mannose mannophosphohydrolase, EC 3.6.1.-, 3.6.1.21
   H2O + GDP-mannose ⇌ 2 H+ + GMP + D-Mannose1-phosphate  (cytosol_0)
   Genes: Lelliottia_amnigena_S10_bc10__testmultiplegenomes.RAST.CDS.1304

12. GDP:D-mannose-1-phosphate guanylyltransferase, EC 2.7.7.22
   GDP + D-Mannose1-phosphate → Phosphate + GDP-mannose  (cytosol_0)
   Genes: Lelliottia_amnigena_S10_bc10__testmultiplegenomes.RAST.CDS.918

13. GDP mannose 4 6 hydro lyase GDP 4 dehydro 6 deoxy D mannose forming, EC 4.2.1.47
   GDP-mannose → H2O + GDP-4-dehydro-D-rhamnose  (cytosol_0)
   Genes: Lelliottia_amnigena_S10_bc10__testmultiplegenomes.RAST.CDS.922

Genes: Lelliottia_amnigena_S10_bc10__testmultiplegenomes.RAST.CDS.1864, Lelliottia_amnigena_S10_bc10__testmultiplegenomes.RAST.CDS.922, Lelliottia_amnigena_S10_bc10__testmultiplegenomes.RAST.CDS.516, Lelliottia_amnigena_S10_bc10__testmultiplegenomes.RAST.CDS.1057, Lelliottia_amnigena_S10_bc10__testmultiplegenomes.RAST.CDS.2735, Lelliottia_amnigena_S10_bc10__testmultiplegenomes.RAST.CDS.1304, Lelliottia_amnigena_S10_bc10__testmultiplegenomes.RAST.CDS.918, Lelliottia_amnigena_S10_bc10__testmultiplegenomes.RAST.CDS.921, Lelliottia_amnigena_S10_bc10__testmultiplegenomes.RAST.CDS.2736, Lelliottia_amnigena_S10_bc10__testmultiplegenomes.RAST.CDS.2738, Lelliottia_amnigena_S10_bc10__testmultiplegenomes.RAST.CDS.2737, Lelliottia_amnigena_S10_bc10__testmultiplegenomes.RAST.CDS.917

Subsystem: Fructose and mannose metabolism